Fatty acid biosynthesis in Maribacter stanieri

Class: Lipid metabolism. Proteins placed by automatic annotation (unreviewed entries).

Member: beta-ketoacyl-[acyl-carrier-protein] synthase III (EC 2.3.1.180). Genes: fabH (SAMN04488010_0635, A0A1I6HRV6), fabH (SAMN04488010_3675, A0A1I6KH96)
  malonyl-[ACP] + acetyl-CoA + H(+) = 3-oxobutanoyl-[ACP] + CO2 + CoA [RHEA:12080]
Member: 3-oxoacyl-[acyl-carrier-protein] reductase (EC 1.1.1.100). Genes: SAMN04488010_3346 (A0A1I6K130)
  a (3R)-hydroxyacyl-[ACP] + NADP(+) = a 3-oxoacyl-[ACP] + NADPH + H(+) [RHEA:17397]
Member: beta-ketoacyl-[acyl-carrier-protein] synthase I (EC 2.3.1.41); beta-ketoacyl-[acyl-carrier-protein] synthase II (EC 2.3.1.179). Genes: SAMN04488010_0562 (A0A1I6HP35)
  a fatty acyl-[ACP] + malonyl-[ACP] + H(+) = a 3-oxoacyl-[ACP] + holo-[ACP] + CO2 [RHEA:22836]
  (9Z)-hexadecenoyl-[ACP] + malonyl-[ACP] + H(+) = 3-oxo-(11Z)-octadecenoyl-[ACP] + holo-[ACP] + CO2 [RHEA:55040]
Other members. Genes: acpP (SAMN04488010_0563, A0A1I6HNZ1), SAMN04488010_0634 (A0A1I6HRC4)
